Organism: Sulfuritalea hydrogenivorans sk43H DSM 22779, genome GCF_000828635.1 (Betaproteobacteria); 12 of 16 orthologous groups of one pathway present.

- GltA, Citrate synthase (COG0372; EC 2.3.3.16): SUTH_RS08970 (WP_041098690.1, 430 aa)
- AcnB, Aconitase B (COG1049; EC 4.2.1.3): SUTH_RS08925 (WP_041098672.1, 861 aa)
- Icd, Isocitrate dehydrogenase (COG0538; EC 1.1.1.42): SUTH_RS05410 (WP_041097669.1, 409 aa)
- LeuB, Isocitrate dehydrogenase (COG0473; EC 1.1.1.42): SUTH_RS06440 (WP_041098001.1, 350 aa), SUTH_RS11085 (WP_041099272.1, 345 aa)
- SucA, 2-oxoglutarate dehydrogenase complex, dehydrogenase (E1) component (COG0567; EC 1.2.4.2): SUTH_RS08975 (WP_197539702.1, 942 aa)
- SucD, Succinyl-CoA synthetase, alpha subunit (COG0074; EC 6.2.1.5): SUTH_RS13945 (WP_041100080.1, 298 aa)
- SucC, Succinyl-CoA synthetase, beta subunit (COG0045; EC 6.2.1.5): SUTH_RS13950 (WP_041100082.1, 386 aa)
- SdhA, Succinate dehydrogenase, flavoprotein subunit (COG1053; EC 1.3.5.1): SUTH_RS06820 (WP_041098116.1, 585 aa), SUTH_RS08955 (WP_041098684.1, 595 aa), SUTH_RS13795 (WP_041100037.1, 675 aa)
- SdhB/FrdB, Succinate dehydrogenase, Fe-S protein subunit (COG0479; EC 1.3.5.1): SUTH_RS06815 (WP_052473377.1, 264 aa), SUTH_RS08960 (WP_041098686.1, 240 aa)
- TtdA, Fumarate hydratase class I, N-terminal domain (COG1951; EC 4.2.1.2): SUTH_RS11495 (WP_041099389.1, 506 aa)
- FumA, Fumarate hydratase class I, C-terminal domain (COG1838; EC 4.2.1.2): SUTH_RS11495 (WP_041099389.1, 506 aa)
- Mdh, Malate dehydrogenase (COG0039; EC 1.1.1.37): SUTH_RS08935 (WP_041098676.1, 329 aa)
Not found in this genome: AcnA (COG1048), IcdM (COG2838), FumC (COG0114), AllD (COG2055)

Pathway or system: TCA cycle.
